Phkg1
Organism: Rattus norvegicus (translated from human by orthology)
Evidence: text mining, prediction, high-throughput screens or automatic expansion of pathway diagrams; not curated as such by hand
Identifier: P13286
Protein name: Phosphorylase b kinase gamma catalytic chain, skeletal muscle/heart isoform

Text-mined or predicted regulation:
1. Prkacb acts on Phkg1 [NetworKIN; PMID 17570479]
2. Prkg1 acts on Phkg1 [NetworKIN; PMID 17570479]
3. Transcription factors without a cited paper, each regulates transcription of Phkg1: A0A8I5ZMQ8 [ENCODE-proximal, PAZAR, DoRothEA confidence D]